# Cell cycle organisation > DNA replication > initiation

Organism: Capsicum annuum
Source: MapMan bin assignment (PLAZA 5.0)

Cell cycle organisation > DNA replication > initiation > auxiliary factor (CDC45) (3):
CAN.G186.62, CAN.G257.5, CAN.G128.1

Cell cycle organisation > DNA replication > initiation > MCM8-9 auxiliary complex (2):
- CAN.G523.41
- CAN.G608.18

Cell cycle organisation > DNA replication > initiation > CDC45-recruitment factor (MCM10) (1):
CAN.G588.74

Cell cycle organisation > DNA replication > initiation > replicated DNA checkpoint protein (TopBP1) (2):
CAN.G1280.22, CAN.G362.42

Cell cycle organisation > DNA replication > initiation > GINS DNA replication fork maintenance complex (5):
- CAN.G1013.29
- CAN.G1489.22
- CAN.G1830.13
- CAN.G327.11
- CAN.G598.3

Identifier: 13.2.2
Parent bin: Cell cycle organisation > DNA replication
Child terms with annotated genes: Cell cycle organisation > DNA replication > initiation > auxiliary factor (CDC45) (3); Cell cycle organisation > DNA replication > initiation > MCM8-9 auxiliary complex (2); Cell cycle organisation > DNA replication > initiation > CDC45-recruitment factor (MCM10) (1); Cell cycle organisation > DNA replication > initiation > replicated DNA checkpoint protein (TopBP1) (2); Cell cycle organisation > DNA replication > initiation > GINS DNA replication fork maintenance complex (5)
